Organism: Calamus simplicifolius
Source: MapMan bin assignment (PLAZA 5.0)

Genes assigned to this bin (6):
CALSI_Maker00033850, CALSI_Maker00018814, CALSI_Maker00023539, CALSI_Maker00018819, CALSI_Maker00029746, CALSI_Maker00000688

MapMan bin: Protein biosynthesis > translation initiation > Pre-Initiation Complex (PIC) module > eIF3 mRNA-to-PIC binding complex > component eIF3c
Identifier: 17.4.1.3.3
Parent bin: Protein biosynthesis > translation initiation > Pre-Initiation Complex (PIC) module > eIF3 mRNA-to-PIC binding complex
